Butanoate metabolism in Kroppenstedtia pulmonis

Class: Lipid metabolism. Proteins placed by automatic annotation (unreviewed entries).

Other members. Genes: GXN76_15715 (A0A7D4CQ27)
